# Protein modification > glycosylation > O-linked glycosylation > hydroxyproline O-linked glycosylation > hydroxyproline-O-galactosyltransferase (GALT)

Organism: Allium sativum
Source: MapMan bin assignment (PLAZA 5.0)

Genes assigned to this bin (4):
- Asa0G05316
- Asa3G00997
- Asa6G00603
- Asa7G03832

Identifier: 18.1.2.1.5
Parent bin: Protein modification > glycosylation > O-linked glycosylation > hydroxyproline O-linked glycosylation
